L-homocysteine biosynthesis in Trichinella zimbabwensis

Class: Amino-acid biosynthesis. Proteins placed by automatic annotation (unreviewed entries).

Sub-pathway: L-homocysteine from S-adenosyl-L-homocysteine
Step 1 of 1: adenosylhomocysteinase (EC 3.13.2.1). Genes: Ahcy13 (T11_17219, A0A0V1HC76)
  S-adenosyl-L-homocysteine + H2O = L-homocysteine + adenosine [RHEA:21708]
